Clusters of the STRING functional association network
Organism: Cicer arietinum
Each line gives the genes, then the name.

UGT89B5, UGT89D5, LOC101513539, LOC101491535, LOC101512825, LOC101497531, LOC101493129, LOC101512594, LOC101514313, LOC101496987 -> Mixed, incl. Cas1p 10 TM acyl transferase domain, and Sialate O-acetylesterase domain
LOC101491535, LOC101512825, LOC101493129, LOC101514313, LOC101496987 -> Cas1p 10 TM acyl transferase domain, and Sialate O-acetylesterase domain
LOC101512290, LOC101514035, LOC101490551, LOC101499545, LOC101513570 -> Mixed, incl. Rapid ALkalinization Factor, and Zinc finger binding to DNA consensus sequence [AT]GATA[AG]
LOC101497329, LOC101500593, LOC101496386, LOC101511188, LOC101515008, LOC101489736, LOC101498404, LOC101509087, LOC101488435, LOC101514705, LOC101490632, LOC101514715, LOC101496909, LOC101498471, LOC101502421, LOC101512617, LOC101496089, LOC101512405, LOC101510373, LOC101492293, LOC101501985, LOC101493019, LOC105851178, LOC101497319, LOC101504642, LOC101499438, LOC113783913 -> CCR4-NOT complex
LOC101488812, LOC101497565, LOC101510316, LOC101498811, LOC101505740, LOC101507499, LOC101505020, LOC101496447, LOC101512872, LOC101513627, LOC101492281, LOC101495432, LOC101505981, LOC105851313, LOC101495861, LOC105851720, LOC105851785, LOC105851761, LOC105851909, LOC101493517, LOC105852143, LOC105852142, LOC105852279, LOC101511682, LOC105852419, LOC101497564, LOC101503255, LOC105852474, LOC101490530, LOC105852794, LOC105852737, LOC105853067, LOC105852933, LOC113786623, LOC101498519, LOC105852403, LOC101515717, LOC113784564, LOC105851352, LOC113785718, LOC101502048, LOC113787154, LOC113787588, LOC113787788, LOC105852485, LOC105852473, LOC101501031, LOC101511120, LOC113785461, LOC105852004, LOC113784480, LOC113788095 -> Mixed, incl. MuDR family transposase, and Zinc finger, PMZ-type
LOC101505020, LOC101496447, LOC101492281, LOC101495432, LOC101495861, LOC105851720, LOC105851909, LOC101493517, LOC105852143, LOC101511682, LOC105852419, LOC101503255, LOC105852474, LOC101490530, LOC105852737, LOC105853067, LOC105852933, LOC113786623, LOC101498519, LOC101515717, LOC113784564, LOC101502048, LOC105852473, LOC101501031, LOC105852004 -> Mixed, incl. Zinc finger, BED-type, and MuDR family transposase
LOC101505020, LOC101496447, LOC101492281, LOC101495432, LOC101495861, LOC105851720, LOC105851909, LOC105852143, LOC101511682, LOC105852419, LOC101503255, LOC101490530, LOC113786623, LOC101498519, LOC101515717, LOC113784564, LOC101502048, LOC105852473, LOC101501031, LOC105852004 -> Mixed, incl. Transposase, MuDR, plant, and Zinc finger, BED-type
LOC101505020, LOC101492281, LOC101495432, LOC101495861, LOC105851720, LOC105852143, LOC101511682, LOC101490530, LOC101498519, LOC101515717, LOC113784564, LOC105852473, LOC105852004 -> Mixed, incl. Zinc finger, BED-type, and Transposase, MuDR, plant
LOC101492281, LOC101495432, LOC105852143, LOC101511682, LOC101490530, LOC105852473 -> Mixed, incl. BED zinc finger, and BED zinc finger
LOC101496447, LOC105851909, LOC105852419, LOC113786623, LOC101502048 -> BED zinc finger, and Transposase, MuDR, plant
LOC101497329, LOC101500593, LOC101511188, LOC101515008, LOC101489736, LOC101498404, LOC101509087, LOC101488435, LOC101490632, LOC101514715, LOC101496909, LOC101498471, LOC101512617, LOC101496089, LOC101512405, LOC101510373, LOC101492293, LOC101501985, LOC101493019, LOC101497319, LOC101504642, LOC101499438 -> CCR4-NOT complex
LOC101493517, LOC105852474, LOC105852737, LOC105853067, LOC105852933 -> BED zinc finger, and Transposase-like protein DAYSLEEPER
LOC101488812, LOC101510316, LOC101498811, LOC101505740, LOC101507499, LOC101512872, LOC101505981, LOC105851313, LOC105851785, LOC105852142, LOC105852403, LOC105851352, LOC113785718, LOC113787154, LOC113787588, LOC113787788, LOC105852485, LOC113785461, LOC113788095 -> Mixed, incl. MuDR family transposase, and Zinc finger, PMZ-type
LOC101488812, LOC101510316, LOC101505740, LOC101512872, LOC105851313, LOC105851785, LOC105852142, LOC105851352, LOC113787588, LOC113787788, LOC105852485, LOC113785461 -> Mixed, incl. Transposase, MuDR, plant, and Zinc finger, PMZ-type
LOC101510316, LOC101505740, LOC101512872, LOC105851313, LOC113787788, LOC105852485 -> Mixed, incl. Transposase, MuDR, plant, and Minus-end-directed microtubule motor activity
LOC101497329, LOC101500593, LOC101511188, LOC101515008, LOC101489736, LOC101498404, LOC101490632, LOC101496909, LOC101498471, LOC101512617, LOC101496089, LOC101492293, LOC101501985, LOC101493019, LOC101497319, LOC101504642, LOC101499438 -> CCR4-NOT complex
LOC101498811, LOC101507499, LOC101505981, LOC105852403, LOC113785718, LOC113787154, LOC113788095 -> Mixed, incl. DDE transposase sub-family, and Zinc finger, PMZ-type
LOC101508504, LOC101513301, LOC101495483, LOC101512383, LOC101511956, LOC105851974, LOC101499749, LOC105852876, LOC101495307, LOC113785450, LOC105852420 -> Minus-end-directed microtubule motor activity, and HAT, C-terminal dimerisation domain
LOC101511188, LOC101489736, LOC101498404, LOC101490632, LOC101496909, LOC101496089, LOC101501985, LOC101493019, LOC101504642, LOC101499438 -> TP53 regulates transcription of additional cell cycle genes whose exact role in the p53 pathway remain uncertain
LOC101508504, LOC101513301, LOC101512383, LOC101511956, LOC113785450, LOC105852420 -> Minus-end-directed microtubule motor activity, and MuDR family transposase
LOC101493311, LOC101514033, LOC105851937, LOC105852148, LOC113787655, LOC101500125 -> Minus-end-directed microtubule motor activity, and FHY3/FAR1 family
LOC101502536, LOC101505215, LOC101498071, LOC101508631, LOC101506296, LOC105851334, LOC105851752, LOC105851620, LOC105851848, LOC105851923, LOC105851984, LOC105851958, LOC105852116, LOC105852030, LOC105852014, LOC105852113, LOC105852036, LOC105852337, LOC105852347, LOC105852364, LOC105852541, LOC105852860, LOC105852866, LOC105852877, LOC105853091, LOC105852945, LOC105853025, LOC105853011, LOC105851501, LOC113786677, LOC105851150, LOC101505942, LOC113786380, LOC113787241, LOC105852522, LOC105851417, LOC113786096, LOC105851209, LOC105852654, LOC101508811 -> Mixed, incl. hAT-like transposase, RNase-H fold, and Domain of unknown function DUF659
LOC101506296, LOC105851752, LOC105851923, LOC105851984, LOC105851958, LOC105852030, LOC105852036, LOC105852364, LOC105852541, LOC105852860, LOC105852866, LOC105852877, LOC105853091, LOC105853011, LOC113786677, LOC105851150, LOC101505942, LOC113786380, LOC113787241, LOC113786096, LOC105851209, LOC105852654 -> Mixed, incl. hAT-like transposase, RNase-H fold, and Harbinger transposase-derived nuclease domain
LOC101498404, LOC101496909, LOC101501985, LOC101493019, LOC101499438 -> Not2/Not3/Not5, and Aminoacyltransferase activity
LOC101506296, LOC105851923, LOC105851984, LOC105851958, LOC105852030, LOC105852036, LOC105852541, LOC105852860, LOC105852866, LOC105852877, LOC105853091, LOC105853011, LOC105851150, LOC113786380 -> Mixed, incl. Transposase-like protein DAYSLEEPER, and Zinc finger, BED-type
LOC105851923, LOC105851984, LOC105852030, LOC105852866, LOC105852877, LOC105853011, LOC105851150 -> Mixed, incl. BED zinc finger, and Transposase-like protein DAYSLEEPER
LOC101506296, LOC105852036, LOC105852860, LOC105853091, LOC113786380 -> Transposase-like protein DAYSLEEPER, and BED zinc finger
LOC101502536, LOC101505215, LOC101498071, LOC105851620, LOC105851848, LOC105852113, LOC105852347, LOC105852945, LOC105853025, LOC105851501, LOC105851417, LOC101508811 -> hAT-like transposase, RNase-H fold, and Domain of unknown function DUF659
LOC101502536, LOC101498071, LOC105851620, LOC105852113, LOC105852347, LOC105853025 -> hAT-like transposase, RNase-H fold, and Minus-end-directed microtubule motor activity
LOC101489728, LOC101513994, LOC105852296, LOC113784969, LOC101511396, LOC113787721 -> Protein TAR1, and SUMO is transferred from E1 to E2 (UBE2I, UBC9)
LOC101497118, LOC101491352, LOC101500770, LOC101501102, LOC101494215, LOC101503687, LOC101510445, LOC105851735, LOC101515745, LOC105852280 -> Mixed, incl. Harbinger transposase-derived nuclease domain, and Serine hydrolase FSH
LOC101497118, LOC101500770, LOC101494215, LOC101503687, LOC105852280 -> Mixed, incl. PRC1 complex, and Brassinosteroid homeostasis
LOC101509894, LOC101509738, LOC101510401, LOC101508591, LOC101506159, LOC101503620, LOC101489798 -> Mixed, incl. S-type anion channel, and Glycine-rich domain-containing protein-like
LOC101512241, LOC101511705, LOC101506796, LOC101511925, LOC101512898, LOC101494418, LOC101509676, LOC101506684, LOC101495840, LOC101507474, LOC101502720, LOC101511524, LOC101493178, LOC101509394, LOC101508226, LOC101512409, LOC101505546, LOC101511129, LOC101506634, LOC101495009, LOC101490927, LOC101494477, LOC101498747, LOC101499790, LOC101491682, LOC101491148, LOC101489203, LOC101514480, LOC101502254, LOC101502769, LOC101490407, LOC101505902, LOC101511782, LOC101488337, LOC101494298, LOC101502049, LOC101506552, LOC101498314, LOC101493673, LOC101505380, LOC101490434, LOC101492367, LOC101499622, LOC101493042, LOC101510654, LOC101488925, LOC101509798, LOC101509688, LOC101513121, LOC101509475, LOC101501662, LOC101493712, LOC101491010, LOC101494992, LOC101495863, LOC101496191, LOC101503601, LOC101504960, LOC101506099, LOC101491019 -> Homeodomain, and Polarity specification of adaxial/abaxial axis
LOC101512241, LOC101511705, LOC101506796, LOC101512898, LOC101494418, LOC101509676, LOC101506684, LOC101495840, LOC101507474, LOC101511524, LOC101493178, LOC101509394, LOC101508226, LOC101512409, LOC101511129, LOC101495009, LOC101490927, LOC101494477, LOC101498747, LOC101499790, LOC101491682, LOC101491148, LOC101514480, LOC101502254, LOC101502769, LOC101490407, LOC101505902, LOC101511782, LOC101488337, LOC101494298, LOC101502049, LOC101506552, LOC101498314, LOC101493673, LOC101505380, LOC101490434, LOC101492367, LOC101499622, LOC101493042, LOC101510654, LOC101488925, LOC101509798, LOC101509688, LOC101513121, LOC101509475, LOC101493712, LOC101491010, LOC101494992, LOC101495863, LOC101496191, LOC101503601, LOC101504960, LOC101506099, LOC101491019 -> Homeobox KN domain, and Leucine zipper, homeobox-associated
LOC101512241, LOC101506796, LOC101512898, LOC101494418, LOC101509676, LOC101495840, LOC101507474, LOC101511524, LOC101493178, LOC101509394, LOC101508226, LOC101512409, LOC101511129, LOC101495009, LOC101490927, LOC101494477, LOC101499790, LOC101491682, LOC101491148, LOC101514480, LOC101502769, LOC101490407, LOC101505902, LOC101488337, LOC101494298, LOC101502049, LOC101506552, LOC101498314, LOC101505380, LOC101490434, LOC101492367, LOC101499622, LOC101510654, LOC101488925, LOC101509798, LOC101509688, LOC101509475, LOC101493712, LOC101491010, LOC101494992, LOC101495863, LOC101496191, LOC101503601, LOC101506099, LOC101491019 -> Homeobox KN domain, and Leucine zipper, homeobox-associated
LOC101512241, LOC101506796, LOC101509676, LOC101495840, LOC101511524, LOC101493178, LOC101508226, LOC101512409, LOC101511129, LOC101494477, LOC101499790, LOC101491682, LOC101491148, LOC101514480, LOC101502769, LOC101488337, LOC101502049, LOC101506552, LOC101498314, LOC101490434, LOC101492367, LOC101499622, LOC101488925, LOC101509798, LOC101509688, LOC101491010, LOC101495863, LOC101496191, LOC101503601, LOC101506099, LOC101491019 -> Homeobox KN domain, and Leucine zipper, homeobox-associated
LOC101512241, LOC101506796, LOC101509676, LOC101495840, LOC101511524, LOC101493178, LOC101508226, LOC101512409, LOC101511129, LOC101494477, LOC101499790, LOC101491682, LOC101491148, LOC101514480, LOC101506552, LOC101498314, LOC101492367, LOC101499622, LOC101488925, LOC101509798, LOC101509688, LOC101491010, LOC101495863, LOC101496191, LOC101506099, LOC101491019 -> Homeobox KN domain, and Homeobox associated leucin zipper
LOC101506796, LOC101511524, LOC101493178, LOC101508226, LOC101512409, LOC101511129, LOC101494477, LOC101499790, LOC101491682, LOC101491148, LOC101506552, LOC101492367, LOC101499622, LOC101509798, LOC101509688, LOC101491010, LOC101506099 -> Homeobox associated leucin zipper, and Homeobox KN domain
LOC101506796, LOC101511524, LOC101512409, LOC101511129, LOC101494477, LOC101499790, LOC101491682, LOC101491148, LOC101492367, LOC101499622, LOC101509688, LOC101491010 -> Homeobox associated leucin zipper, and POX domain
